Sec pathway in Candidatus Arcticimaribacter forsetii

Genome GCF_910589745.1 (Bacteroidota); 6 of 9 orthologous groups present.

- SecA, Preprotein translocase subunit SecA (COG0653): NG655_RS06675 (WP_252158550.1, 1122 aa)
- SecE, Preprotein translocase subunit SecE (COG0690): NG655_RS07515 (WP_252158709.1, 65 aa)
- SecY, Preprotein translocase subunit SecY (COG0201): NG655_RS03430 (WP_252157950.1, 450 aa)
- Srp, Signal recognition particle GTPase Srp/Ffh (COG0541): NG655_RS03510 (WP_252157965.1, 442 aa)
- FtsY, Signal recognition particle GTPase FtsY (COG0552): NG655_RS07350 (WP_252158677.1, 317 aa)
- YidC, Membrane protein insertase Oxa1/YidC/SpoIIIJ (COG0706): NG655_RS07310 (WP_252158669.1, 604 aa)
Not found in this genome: SecB (COG1952), SecG (COG1314), Oxa1 (COG1422)
